Organism: Sus scrofa

Receptors in cell-cell communication lists:
GHRHR (Growth hormone-releasing hormone receptor): listed by ConnectomeDB2025; inferred from the human pair; PMID 1333056, 7680413
GHSR (Growth hormone secretagogue receptor type 1): listed by ConnectomeDB2025; inferred from the human pair; PMID 19088192

Ligand: GHRH
Protein name: Somatoliberin